FMN biosynthesis in Maritalea mobilis

Class: Cofactor biosynthesis. Proteins placed by automatic annotation (unreviewed entries).

Sub-pathway: FMN from riboflavin (ATP route)
Step 1 of 1: riboflavin kinase (EC 2.7.1.26); FAD synthase (EC 2.7.7.2). Genes: ATL17_2000 (A0A4R6VUW1)
  riboflavin + ATP = FMN + ADP + H(+) [RHEA:14357]
  FMN + ATP + H(+) = FAD + diphosphate [RHEA:17237]
